L-histidine biosynthesis in Helicobacter anseris

Class: Amino-acid biosynthesis. Proteins placed by automatic annotation (unreviewed entries).

Sub-pathway: L-histidine from 5-phospho-alpha-D-ribose 1-diphosphate
Step 1 of 9: ATP phosphoribosyltransferase (EC 2.4.2.17). Genes: hisG (CQA57_02715, A0A3D8J9T8)
  1-(5-phospho-beta-D-ribosyl)-ATP + diphosphate = 5-phospho-alpha-D-ribose 1-diphosphate + ATP [RHEA:18473]
Step 3 of 9: phosphoribosyl-AMP cyclohydrolase (EC 3.5.4.19); phosphoribosyl-ATP diphosphatase (EC 3.6.1.31). Genes: hisI (CQA57_00090, A0A3D8JAM4)
  1-(5-phospho-beta-D-ribosyl)-5'-AMP + H2O = 1-(5-phospho-beta-D-ribosyl)-5-[(5-phospho-beta-D-ribosylamino)methylideneamino]imidazole-4-carboxamide [RHEA:20049]
  1-(5-phospho-beta-D-ribosyl)-ATP + H2O = 1-(5-phospho-beta-D-ribosyl)-5'-AMP + diphosphate + H(+) [RHEA:22828]
Step 4 of 9: 1-(5-phosphoribosyl)-5-[(5-phosphoribosylamino)methylideneamino]imidazole-4-carboxamide isomerase (EC 5.3.1.16). Genes: hisA (CQA57_01060, A0A3D8JB93)
  1-(5-phospho-beta-D-ribosyl)-5-[(5-phospho-beta-D-ribosylamino)methylideneamino]imidazole-4-carboxamide = 5-[(5-phospho-1-deoxy-D-ribulos-1-ylimino)methylamino]-1-(5-phospho-beta-D-ribosyl)imidazole-4-carboxamide [RHEA:15469]
Step 5 of 9: imidazole glycerol-phosphate synthase (EC 4.3.2.10). Genes: hisF (CQA57_06400, A0A3D8J5X4)
  5-[(5-phospho-1-deoxy-D-ribulos-1-ylimino)methylamino]-1-(5-phospho-beta-D-ribosyl)imidazole-4-carboxamide + L-glutamine = D-erythro-1-(imidazol-4-yl)glycerol 3-phosphate + 5-amino-1-(5-phospho-beta-D-ribosyl)imidazole-4-carboxamide + L-glutamate + H(+) [RHEA:24793]
Step 5 of 9: imidazole glycerol-phosphate synthase (EC 4.3.2.10); glutaminase (EC 3.5.1.2). Genes: hisH (CQA57_02465, A0A3D8JA22)
  5-[(5-phospho-1-deoxy-D-ribulos-1-ylimino)methylamino]-1-(5-phospho-beta-D-ribosyl)imidazole-4-carboxamide + L-glutamine = D-erythro-1-(imidazol-4-yl)glycerol 3-phosphate + 5-amino-1-(5-phospho-beta-D-ribosyl)imidazole-4-carboxamide + L-glutamate + H(+) [RHEA:24793]
  L-glutamine + H2O = L-glutamate + NH4(+) [RHEA:15889]
Step 6 of 9: imidazoleglycerol-phosphate dehydratase (EC 4.2.1.19). Genes: hisB (CQA57_05450, A0A3D8J7X8)
  D-erythro-1-(imidazol-4-yl)glycerol 3-phosphate = 3-(imidazol-4-yl)-2-oxopropyl phosphate + H2O [RHEA:11040]
Step 7 of 9: histidinol-phosphate transaminase (EC 2.6.1.9). Genes: hisC (CQA57_01870, A0A3D8JAC4)
  L-histidinol phosphate + 2-oxoglutarate = 3-(imidazol-4-yl)-2-oxopropyl phosphate + L-glutamate [RHEA:23744]
Step 8 of 9: histidinol-phosphatase (EC 3.1.3.15). Genes: CQA57_01875 (A0A3D8JBH7)
  L-histidinol phosphate + H2O = L-histidinol + phosphate [RHEA:14465]
Step 9 of 9: histidinol dehydrogenase (EC 1.1.1.23). Genes: hisD (CQA57_05250, A0A3D8J8V5)
  L-histidinol + 2 NAD(+) + H2O = L-histidine + 2 NADH + 3 H(+) [RHEA:20641]
